Protoporphyrin-IX biosynthesis in Kolteria novifilia

Class: Porphyrin-containing compound metabolism. Proteins placed by automatic annotation (unreviewed entries).

Sub-pathway: 5-aminolevulinate from L-glutamyl-tRNA(Glu)
Step 1 of 2: glutamyl-tRNA reductase (EC 1.2.1.70). Genes: hemA (Pan216_18400, A0A518B1Y6)
  (S)-4-amino-5-oxopentanoate + tRNA(Glu) + NADP(+) = L-glutamyl-tRNA(Glu) + NADPH + H(+) [RHEA:12344]
Step 2 of 2: glutamate-1-semialdehyde 2,1-aminomutase (EC 5.4.3.8). Genes: hemL (Pan216_27350, A0A518B4F6)
  (S)-4-amino-5-oxopentanoate = 5-aminolevulinate [RHEA:14265]

Sub-pathway: coproporphyrinogen-III from 5-aminolevulinate
Step 1 of 4: porphobilinogen synthase (EC 4.2.1.24). Genes: hemB (Pan216_01430, A0A518AX56)
  2 5-aminolevulinate = porphobilinogen + 2 H2O + H(+) [RHEA:24064]
